Basal transcription factors - Candidatus Nanohalococcus occultus
KEGG pathway nocc03022
Organism: Candidatus Nanohalococcus occultus (Prokaryotes > Archaea > Nanohalarchaeota > Nanohalococcus)
The steps and any description are KEGG's general ones. This genome's genes are matched to them by orthology.
Only part of this genome's gene assignments is listed here.
Class: Genetic Information Processing > Transcription

## Genes
* spt15 (SVXNc_0710): transcription initiation factor TFIID TATA-box-binding protein [K03120]
* sua7 (SVXNc_0467): transcription initiation factor TFIIB [K03124]
* sua7-2 (SVXNc_0692): transcription initiation factor TFIIB [K03124]
* xpb (SVXNc_0773): DNA excision repair protein ERCC-3 [K10843; EC 5.6.2.4]
* dinG (SVXNc_0281): DNA excision repair protein ERCC-2 [K10844; EC 5.6.2.3]
